Organism: Anabas testudineus. Proteins placed by automatic annotation (unreviewed entries).

Sub-pathway: N-acetyl-alpha-D-glucosamine 1-phosphate from alpha-D-glucosamine 6-phosphate (route I)
Step 1 of 2: glucosamine-phosphate N-acetyltransferase (EC 2.3.1.4). Genes: GNPNAT1 (A0A3Q1J409)
  D-glucosamine 6-phosphate + acetyl-CoA = N-acetyl-D-glucosamine 6-phosphate + CoA + H(+) [RHEA:10292]
Step 2 of 2: phosphoacetylglucosamine mutase (EC 5.4.2.3). Genes: PGM3 (A0A3Q1H6P0)
  N-acetyl-alpha-D-glucosamine 1-phosphate = N-acetyl-D-glucosamine 6-phosphate [RHEA:23804]

Sub-pathway: alpha-D-glucosamine 6-phosphate from D-fructose 6-phosphate
Step 1 of 1: glutamine--fructose-6-phosphate transaminase (isomerizing) (EC 2.6.1.16). Genes: GFPT2 (A0A3Q1I1J3), GFPT1 (A0A3Q1I657)
  D-fructose 6-phosphate + L-glutamine = D-glucosamine 6-phosphate + L-glutamate [RHEA:13237]

Pathway: UDP-N-acetyl-alpha-D-glucosamine biosynthesis (nucleotide-sugar biosynthesis) in Anabas testudineus.
